Molybdopterin biosynthesis in Caldilinea aerophila DSM 14535 = NBRC 104270

Class: Cofactor biosynthesis. Proteins placed by automatic annotation (unreviewed entries).

Member: molybdopterin molybdotransferase (EC 2.10.1.1). Genes: CLDAP_16620 (I0I364), moeA (CLDAP_16630, I0I365), moeA (CLDAP_27380, I0I690)
  adenylyl-molybdopterin + molybdate = Mo-molybdopterin + AMP + H(+) [RHEA:35047]
Member: GTP 3',8-cyclase (EC 4.1.99.22). Genes: moaA (CLDAP_18600, I0I3R2)
  GTP + AH2 + S-adenosyl-L-methionine = (8S)-3',8-cyclo-7,8-dihydroguanosine 5'-triphosphate + 5'-deoxyadenosine + L-methionine + A + H(+) [RHEA:49576]
Member: cyclic pyranopterin monophosphate synthase (EC 4.6.1.17). Genes: moaC (CLDAP_34480, I0I8A0)
  (8S)-3',8-cyclo-7,8-dihydroguanosine 5'-triphosphate = cyclic pyranopterin phosphate + diphosphate [RHEA:49580]
Other members. Genes: moaB (CLDAP_07890, I0I0P1), moaD (CLDAP_34470, I0I899)
